# Efferocytosis - Sphaerotilus microaerophilus
KEGG pathway smio04148
Organism: Sphaerotilus microaerophilus (Prokaryotes > Bacteria > Betaproteobacteria > Sphaerotilus)
The steps and any description are KEGG's general ones. This genome's genes are matched to them by orthology.
Class: Cellular Processes > Transport and catabolism

Genes
  CATMQ487_27490: arginase [K01476; EC 3.5.3.1]
  petA (CATMQ487_40920): (GenBank) ubiquinol-cytochrome c reductase iron-sulfur subunit [K00411; EC 7.1.1.8]
